Viral life cycle - HIV-1 - Primulina eburnea
KEGG pathway pebu03250
Organism: Primulina eburnea (Eukaryotes > Plants > Eudicots > African violet family)
The steps and any description are KEGG's general ones. This genome's genes are matched to them by orthology.
Class: Genetic Information Processing > Information processing in viruses

## Interactions and regulation (reference wiring, genes placed by orthology)
Key: -> activation, -| inhibition, => induced expression, =| repressed expression, --- binding, -+- dissociation, ..> indirect effect, -/- lost interaction, ... state change.
140806397 [TRPO3]/140822858 [TRPO3] --- 140815149 [CPSF6_7]
140815149 [CPSF6_7] --- 140806397 [TRPO3]/140822858 [TRPO3]
140815102 [RAN]/140831084 [RAN]/140834441 [RAN] --- 140817544 [XPO1]

## Genes
140837138: uncharacterized protein isoform X1 [K22544; EC 3.1.5.-]
140838145: uncharacterized protein isoform X1 [K22544; EC 3.1.5.-]
140818537: peptidyl-prolyl cis-trans isomerase Pin1-like [K09578; EC 5.2.1.8]
140826385: peptidyl-prolyl cis-trans isomerase Pin1 [K09578; EC 5.2.1.8]
140827033: peptidyl-prolyl cis-trans isomerase Pin1-like [K09578; EC 5.2.1.8]
140841991: chromatin structure-remodeling complex protein BSH [K11648]
140815149: uncharacterized protein [K14398]
140806397: transportin MOS14 isoform X1 [K15436]
140822858: transportin MOS14 isoform X1 [K15436]
140806212: histone acetyltransferase HAC1-like [K04498; EC 2.3.1.48]
140810035: histone acetyltransferase HAC1-like isoform X1 [K04498; EC 2.3.1.48]
140836519: histone acetyltransferase HAC1-like isoform X1 [K04498; EC 2.3.1.48]
140838431: histone acetyltransferase HAC1-like [K04498; EC 2.3.1.48]
140822391: histone acetyltransferase GCN5-like [K06062; EC 2.3.1.48]
140841361: histone acetyltransferase GCN5-like isoform X1 [K06062; EC 2.3.1.48]
140808459: cyclin-T1-3-like isoform X1 [K15188]
140817531: cyclin-T1-3-like [K15188]
140819761: cyclin-T1-3-like isoform X1 [K15188]
140832914: cyclin-T1-3-like isoform X1 [K15188]
140808187: transcription elongation factor SPT4 homolog 2-like [K15171]
140827645: transcription elongation factor SPT4 homolog 1-like [K15171]
140832754: transcription elongation factor SPT4 homolog 1-like [K15171]
140832584: putative transcription elongation factor SPT5 homolog 1 [K15172]
140817544: protein EXPORTIN 1A isoform X1 [K14290]
140815102: LOW QUALITY PROTEIN: GTP-binding nuclear protein Ran-A1-like [K07936]
140831084: GTP-binding nuclear protein Ran-3-like [K07936]
140834441: GTP-binding nuclear protein Ran-3 [K07936]
140807659: protein ELC-like [K12183]
140829650: protein ELC-like [K12183]
140811895: vacuolar protein sorting-associated protein 20 homolog 2-like [K12195]
140823089: vacuolar protein sorting-associated protein 20 homolog 1-like [K12195]
140812558: vacuolar protein sorting-associated protein 32 homolog 1-like [K12194]
140818609: vacuolar protein sorting-associated protein 32 homolog 2-like [K12194]
140825892: vacuolar protein sorting-associated protein 32 homolog 2-like [K12194]
140831958: vacuolar protein sorting-associated protein 32 homolog 1-like [K12194]
140834383: vacuolar protein sorting-associated protein 32 homolog 1-like [K12194]
140830494: vacuolar-sorting protein BRO1-like isoform X1 [K12200]
140835405: LOW QUALITY PROTEIN: vacuolar-sorting protein BRO1-like [K12200]
140837237: vacuolar-sorting protein BRO1-like [K12200]
140823179: protein SUPPRESSOR OF K(+) TRANSPORT GROWTH DEFECT 1-like [K12196]
140840006: protein SUPPRESSOR OF K(+) TRANSPORT GROWTH DEFECT 1-like isoform X1 [K12196]
140842389: protein SUPPRESSOR OF K(+) TRANSPORT GROWTH DEFECT 1 [K12196]
